A KEGG organism pathway
Organism: Intestinibacillus sp. NTUH-41-i26 (Prokaryotes > Bacteria > Clostridia > Intestinibacillus)
The steps and any description are KEGG's general ones. This genome's genes are matched to them by orthology.

Reaction sequence 1 (genes listed for only part of it)
(1) Uroporphyrinogen III => Precorrin 2. 2 S-Adenosyl-L-methionine + Uroporphyrinogen III <=> 2 S-Adenosyl-L-homocysteine + Precorrin 2 (R03194, EC 2.1.1.107). Catalysed by uroporphyrinogen III methyltransferase / synthase: cobA (RX717_13670).
(2) Precorrin 2 => Sirohydrochlorin. Reaction R03947. No gene is listed for this step.
(3) Sirohydrochlorin => Cobalt-sirohydrochlorin. Sirohydrochlorin + Cobalt ion <=> Cobalt-sirohydrochlorin + 2 H+ (R05807, EC 4.99.1.3). Catalysed by sirohydrochlorin cobaltochelatase: RX717_06430, RX717_13595.
(4) Cobalt-sirohydrochlorin => Cobalt-factor III. Cobalt-sirohydrochlorin + S-Adenosyl-L-methionine <=> Cobalt-factor III + S-Adenosyl-L-homocysteine (R05808, EC 2.1.1.151). Catalysed by precorrin-2/cobalt-factor-2 C20-methyltransferase: cobI (RX717_13705).
(5) Cobalt-factor III => Cobalt-precorrin 4. S-Adenosyl-L-methionine + Cobalt-factor III + Reduced acceptor <=> S-Adenosyl-L-homocysteine + Cobalt-precorrin 4 + Acceptor (R11580, EC 2.1.1.272). Catalysed by precorrin-3B C17-methyltransferase / cobalt-factor III methyltransferase: cobJ (RX717_13685).
(6) Cobalt-precorrin 4 => Cobalt-precorrin 5A. Cobalt-precorrin 4 + S-Adenosyl-L-methionine <=> Cobalt-precorrin 5A + S-Adenosyl-L-homocysteine (R05810, EC 2.1.1.271). Catalysed by precorrin-4/cobalt-precorrin-4 C11-methyltransferase: cobM (RX717_13700).
(7) Cobalt-precorrin 5A => Cobalt-precorrin 5B. Cobalt-precorrin 5A + H2O <=> Cobalt-precorrin 5B + Acetaldehyde (R07772, EC 3.7.1.12). Catalysed by cobalt-precorrin 5A hydrolase: RX717_13695.
(8) Cobalt-precorrin 5B => Cobalt-precorrin 6. Cobalt-precorrin 5B + S-Adenosyl-L-methionine <=> Cobalt-precorrin 6 + S-Adenosyl-L-homocysteine (R07773, EC 2.1.1.195). Catalysed by cobalt-precorrin-5B (C1)-methyltransferase: cbiD (RX717_13710).
(9) Cobalt-precorrin 6 => Cobalt-dihydro-precorrin 6. Cobalt-precorrin 6 + NADH + H+ <=> Cobalt-dihydro-precorrin 6 + NAD+ (R05812, EC 1.3.1.106). Catalysed by precorrin-6A/cobalt-precorrin-6A reductase: cobK (RX717_13680).
(10) Cobalt-dihydro-precorrin 6 => Cobalt-precorrin 7. Cobalt-dihydro-precorrin 6 + S-Adenosyl-L-methionine <=> Cobalt-precorrin 7 + S-Adenosyl-L-homocysteine + CO2 (R07774, EC 2.1.1.196). Catalysed by precorrin-6B C5,15-methyltransferase / cobalt-precorrin-6B C5,C15-methyltransferase: cbiT (RX717_13655).
(11) Cobalt-precorrin 7 => Cobalt-precorrin 8. Cobalt-precorrin 7 + S-Adenosyl-L-methionine <=> Cobalt-precorrin 8 + S-Adenosyl-L-homocysteine (R07775, EC 2.1.1.289). Catalysed by precorrin-6B C5,15-methyltransferase / cobalt-precorrin-6B C5,C15-methyltransferase: cbiT.
(12) Cobalt-precorrin 8 <=> Cobyrinate (R05814, EC 5.4.99.60). Catalysed by precorrin-8X/cobalt-precorrin-8 methylmutase: RX717_13600.
(13) Cobyrinate => Cob(II)yrinate a,c diamide. Cobyrinate + 2 L-Glutamine + 2 ATP + 2 H2O <=> Cob(II)yrinate a,c diamide + 2 L-Glutamate + 2 ADP + 2 Orthophosphate (R05815, EC 6.3.5.11). Catalysed by cobyrinic acid a,c-diamide synthase: RX717_13645, RX717_13650.

Reaction sequence 2 (genes listed for only part of it)
(1) Cob(II)yrinate a,c diamide => Adenosyl cobyrinate a,c diamide. 2 ATP + 2 Cob(II)yrinate a,c diamide + [Reduced NADPH---hemoprotein reductase] <=> 2 Triphosphate + 2 Adenosyl cobyrinate a,c diamide + [Oxidized NADPH---hemoprotein reductase] (R12184, EC 2.5.1.17). Catalysed by cob(I)alamin adenosyltransferase: RX717_13605.
(2) Adenosyl cobyrinate a,c diamide => Adenosyl cobyrinate hexaamide. Adenosyl cobyrinate a,c diamide + 4 L-Glutamine + 4 ATP + 4 H2O <=> Adenosyl cobyrinate hexaamide + 4 L-Glutamate + 4 Orthophosphate + 4 ADP (R05225, EC 6.3.5.10). Catalysed by adenosylcobyric acid synthase: RX717_13610.
(3) Adenosyl cobyrinate hexaamide => Adenosyl cobinamide. ATP + Adenosyl cobyrinate hexaamide + (R)-1-Aminopropan-2-ol <=> ADP + Orthophosphate + Adenosyl cobinamide (R07302, EC 6.3.1.10). Catalysed by adenosylcobinamide-phosphate synthase: cbiB (RX717_13620).
(4) Adenosyl cobinamide => Adenosyl cobinamide phosphate. Adenosyl cobinamide + ATP <=> Adenosyl cobinamide phosphate + ADP (R05221, EC 2.7.1.156). Catalysed by adenosylcobinamide kinase / adenosylcobinamide-phosphate guanylyltransferase: RX717_13635. Alternatively: Adenosyl cobinamide + GTP <=> Adenosyl cobinamide phosphate + GDP (R06558, EC 2.7.1.156). Catalysed by adenosylcobinamide kinase / adenosylcobinamide-phosphate guanylyltransferase: RX717_13635.
Alternative to steps 3-4: Adenosyl cobyrinate hexaamide => Adenosyl cobinamide phosphate. Adenosyl cobyrinate hexaamide + D-1-Aminopropan-2-ol O-phosphate + ATP <=> Adenosyl cobinamide phosphate + ADP + Orthophosphate (R06529, EC 6.3.1.10). Catalysed by adenosylcobinamide-phosphate synthase: cbiB.
(5) Adenosyl cobinamide phosphate => Adenosine-GDP-cobinamide. Adenosyl cobinamide phosphate + GTP <=> Adenosine-GDP-cobinamide + Diphosphate (R05222, EC 2.7.7.62). Catalysed by adenosylcobinamide kinase / adenosylcobinamide-phosphate guanylyltransferase: RX717_13635.
(6) New starting compound: Dimethylbenzimidazole => N1-(5-Phospho-alpha-D-ribosyl)-5,6-dimethylbenzimidazole. Nicotinate D-ribonucleotide + Dimethylbenzimidazole <=> Nicotinate + N1-(5-Phospho-alpha-D-ribosyl)-5,6-dimethylbenzimidazole + H+ (R04148, EC 2.4.2.21). Catalysed by nicotinate-nucleotide--dimethylbenzimidazole phosphoribosyltransferase: cobT (RX717_13640).
(7) N1-(5-Phospho-alpha-D-ribosyl)-5,6-dimethylbenzimidazole => alpha-Ribazole. Reaction R04594. No gene is listed for this step.
(8) Adenosine-GDP-cobinamide + alpha-Ribazole => Cobamide coenzyme. Cobamide coenzyme + GMP <=> Adenosine-GDP-cobinamide + alpha-Ribazole (R05223, EC 2.7.8.26). Catalysed by adenosylcobinamide-GDP ribazoletransferase: RX717_13630.

Reaction sequence 3 (genes listed for only part of it)
(1) Uroporphyrinogen III => Precorrin 2. Reaction R03194 (cobA), as in step 1 of reaction sequence 1.
(2) Precorrin 2 => Precorrin 3A. S-Adenosyl-L-methionine + Precorrin 2 <=> S-Adenosyl-L-homocysteine + Precorrin 3A + H+ (R03948, EC 2.1.1.130). Catalysed by precorrin-2/cobalt-factor-2 C20-methyltransferase: cobI.
(3) Precorrin 3A => Precorrin 3B. Reaction R05217. No gene is listed for this step.
(4) Precorrin 3B => Precorrin 4. S-Adenosyl-L-methionine + Precorrin 3B <=> S-Adenosyl-L-homocysteine + Precorrin 4 (R05180, EC 2.1.1.131). Catalysed by precorrin-3B C17-methyltransferase / cobalt-factor III methyltransferase: cobJ.
(5) Precorrin 4 => Precorrin 5. S-Adenosyl-L-methionine + Precorrin 4 <=> S-Adenosyl-L-homocysteine + Precorrin 5 (R05181, EC 2.1.1.133). Catalysed by precorrin-4/cobalt-precorrin-4 C11-methyltransferase: cobM.
(6) Precorrin 5 => Precorrin 6X. Reaction R05219. No gene is listed for this step.
(7) Precorrin 6X => Precorrin 6Y. Precorrin 6Y + NADP+ <=> Precorrin 6X + NADPH + H+ (R05150, EC 1.3.1.54). Catalysed by precorrin-6A/cobalt-precorrin-6A reductase: cobK.
(8) Precorrin 6Y => Precorrin 8X. 2 S-Adenosyl-L-methionine + Precorrin 6Y <=> 2 S-Adenosyl-L-homocysteine + Precorrin 8X + CO2 (R05149, EC 2.1.1.132). Catalysed by precorrin-6B C5,15-methyltransferase / cobalt-precorrin-6B C5,C15-methyltransferase: cbiT.
(9) Precorrin 8X <=> Hydrogenobyrinate (R05177, EC 5.4.99.61). Catalysed by precorrin-8X/cobalt-precorrin-8 methylmutase: RX717_13600.
(10) Hydrogenobyrinate => Hydrogenobyrinate a,c diamide. Hydrogenobyrinate + 2 L-Glutamine + 2 ATP + 2 H2O <=> Hydrogenobyrinate a,c diamide + 2 Orthophosphate + 2 L-Glutamate + 2 ADP (R05224, EC 6.3.5.9). Catalysed by cobyrinic acid a,c-diamide synthase: RX717_13645, RX717_13650.
(11) Hydrogenobyrinate a,c diamide => Cob(II)yrinate a,c diamide. Reaction R05227. No gene is listed for this step.

Reaction sequence 4 (genes listed for only part of it)
(1) L-Glutamate => L-Glutamyl-tRNA(Glu). tRNA(Glu) + L-Glutamate + ATP <=> L-Glutamyl-tRNA(Glu) + Diphosphate + AMP (R05578, EC 6.1.1.17). Catalysed by glutamyl-tRNA synthetase: gluQRS (RX717_04325), RX717_07220.
(2) L-Glutamyl-tRNA(Glu) => (S)-4-Amino-5-oxopentanoate. L-Glutamyl-tRNA(Glu) + NADPH + H+ <=> (S)-4-Amino-5-oxopentanoate + tRNA(Glu) + NADP+ (R04109, EC 1.2.1.70). Catalysed by glutamyl-tRNA reductase: hemA (RX717_13690).
(3) (S)-4-Amino-5-oxopentanoate => 5-Aminolevulinate. 5-Aminolevulinate <=> (S)-4-Amino-5-oxopentanoate (R02272, EC 5.4.3.8). Catalysed by glutamate-1-semialdehyde 2,1-aminomutase: hemL (RX717_13660).
(4) 5-Aminolevulinate => Porphobilinogen. 2 5-Aminolevulinate <=> Porphobilinogen + 2 H2O (R00036, EC 4.2.1.24). Catalysed by porphobilinogen synthase: hemB (RX717_13665).
(5) Porphobilinogen => Hydroxymethylbilane. 4 Porphobilinogen + H2O <=> Hydroxymethylbilane + 4 Ammonia (R00084, EC 2.5.1.61). Catalysed by hydroxymethylbilane synthase: hemC (RX717_13675).
(6) Hydroxymethylbilane => Uroporphyrinogen III. Hydroxymethylbilane <=> Uroporphyrinogen III + H2O (R03165, EC 4.2.1.75). Catalysed by uroporphyrinogen III methyltransferase / synthase: cobA.
(7) Uroporphyrinogen III => Coproporphyrinogen III. Reaction R03197. No gene is listed for this step.
(8) Coproporphyrinogen III => Protoporphyrinogen IX. Reaction R03220 or R06895. No gene is listed for this step.
(9) Protoporphyrinogen IX => Protoporphyrin. Reaction R03222 or R09489 or R12605. No gene is listed for this step.
(10) Protoporphyrin => Heme. Reaction R00310. No gene is listed for this step.

Further reactions
Cob(I)yrinate a,c diamide => Adenosyl cobyrinate a,c diamide. Cob(I)yrinate a,c diamide + ATP <=> Adenosyl cobyrinate a,c diamide + Triphosphate (R05220, EC 2.5.1.17). Catalysed by cob(I)alamin adenosyltransferase: RX717_13605.
Cob(I)alamin => Cobamide coenzyme. ATP + Cob(I)alamin <=> Triphosphate + Cobamide coenzyme (R01492, EC 2.5.1.154, 2.5.1.17). Catalysed by ethanolamine utilization cobalamin adenosyltransferase: RX717_01750; cob(I)alamin adenosyltransferase: RX717_13605.
Cobinamide => Adenosyl cobinamide. ATP + Cobinamide <=> Triphosphate + Adenosyl cobinamide (R07268, EC 2.5.1.17). Catalysed by cob(I)alamin adenosyltransferase: RX717_13605.

The pathway described above: Porphyrin metabolism - Intestinibacillus sp. NTUH-41-i26
KEGG pathway int00860
Class: Metabolism > Metabolism of cofactors and vitamins

Porphyrins are a group of chemical compounds with the backbone ring structure consisting of four linked pyrrole units. Metal complexes of porphyrins, as well as those of corrinoids with the one-carbon shorter ring structure, play important biological roles. They include iron-containing heme, magnesium-containing chlorophyll, nickel-containing coenzyme F430 and cobalt-containing cobamide (such as vitamin B12 coenzyme) as shown in this map.
